L-histidine degradation into L-glutamate in Halomonas binhaiensis

Class: Amino-acid degradation. Proteins placed by automatic annotation (unreviewed entries).

Sub-pathway: N-formimidoyl-L-glutamate from L-histidine
Step 1 of 3: histidine ammonia-lyase (EC 4.3.1.3). Genes: hutH (E4T21_10555, A0A5C1NIP8)
  L-histidine = trans-urocanate + NH4(+) [RHEA:21232]
Step 2 of 3: urocanate hydratase (EC 4.2.1.49). Genes: hutU (E4T21_10550, A0A856QPV8)
  4-imidazolone-5-propanoate = trans-urocanate + H2O [RHEA:13101]
Step 3 of 3: imidazolonepropionase (EC 3.5.2.7). Genes: hutI (E4T21_10540, A0A5C1NH05)
  4-imidazolone-5-propanoate + H2O = N-formimidoyl-L-glutamate [RHEA:23660]

Sub-pathway: L-glutamate from N-formimidoyl-L-glutamate (hydrolase route)
Step 1 of 1: formimidoylglutamase (EC 3.5.3.8). Genes: hutG (E4T21_12815, A0A5C1NGF9), hutG (E4T21_10545, A0A5C1NNJ2)
  N-formimidoyl-L-glutamate + H2O = formamide + L-glutamate [RHEA:22492]
